Protein ubiquitination in Propithecus coquereli

Class: Protein modification. Proteins placed by automatic annotation (unreviewed entries).

Member: small monomeric GTPase (EC 3.6.5.2). Genes: ENSPCOG00000016504.1 (A0A2K6F820), ENSPCOG00000026469.1 (A0A2K6GNK1)
  GTP + H2O = GDP + phosphate + H(+) [RHEA:19669]
Member: non-specific serine/threonine protein kinase (EC 2.7.11.1). Genes: ENSPCOG00000013413.1 (A0A2K6ETX0)
  L-threonyl-[protein] + ATP = O-phospho-L-threonyl-[protein] + ADP + H(+) [RHEA:46608]
  L-seryl-[protein] + ATP = O-phospho-L-seryl-[protein] + ADP + H(+) [RHEA:17989]
Other members. Genes: ENSPCOG00000000300.1 (A0A2K6EEJ2), ENSPCOG00000000866.1 (A0A2K6EF51), ENSPCOG00000002649.1 (A0A2K6EGK7), ENSPCOG00000002890.1 (A0A2K6EGK9), ENSPCOG00000003135.1 (A0A2K6EGV1), ENSPCOG00000003158.1 (A0A2K6EGW3), ENSPCOG00000003362.1 (A0A2K6EH63), ENSPCOG00000004152.1 (A0A2K6EHV6), ENSPCOG00000005095.1 (A0A2K6EIT0), ENSPCOG00000005237.1 (A0A2K6EIX3), ENSPCOG00000005659.1 (A0A2K6EJD2), ENSPCOG00000006636.1 (A0A2K6EKA1), ENSPCOG00000006603.1 (A0A2K6EKB8), ENSPCOG00000007349.1 (A0A2K6EL02), ENSPCOG00000007716.1 (A0A2K6ELE2), ENSPCOG00000009213.1 (A0A2K6EMT5), ENSPCOG00000009726.1 (A0A2K6ENA9), ENSPCOG00000009922.1 (A0A2K6ENJ8), ENSPCOG00000010117.1 (A0A2K6ENP5), ENSPCOG00000011122.1 (A0A2K6EPS1), ENSPCOG00000011226.1 (A0A2K6EPU3), ENSPCOG00000012062.1 (A0A2K6EQQ2), ENSPCOG00000012498.1 (A0A2K6ERA4), ENSPCOG00000012788.1 (A0A2K6ERT6), ENSPCOG00000012817.1 (A0A2K6ERX2), ENSPCOG00000013143.1 (A0A2K6ESR6), ENSPCOG00000013212.1 (A0A2K6ESY5), ENSPCOG00000013390.1 (A0A2K6ETT5), ENSPCOG00000013534.1 (A0A2K6EUC0), ENSPCOG00000013552.1 (A0A2K6EUC9), ENSPCOG00000013716.1 (A0A2K6EV05), ENSPCOG00000013719.1 (A0A2K6EV14), ENSPCOG00000013978.1 (A0A2K6EVW9), ENSPCOG00000014013.1 (A0A2K6EVZ7), ENSPCOG00000014017.1 (A0A2K6EW16), ENSPCOG00000014092.1 (A0A2K6EWB3), ENSPCOG00000014270.1 (A0A2K6EX08), ENSPCOG00000014399.1 (A0A2K6EXX4), ENSPCOG00000014423.1 (A0A2K6EY55), ENSPCOG00000014728.1 (A0A2K6EZ71), ENSPCOG00000014796.1 (A0A2K6EZK4), ENSPCOG00000015101.1 (A0A2K6F129), ENSPCOG00000015176.1 (A0A2K6F1K0), ENSPCOG00000015385.1 (A0A2K6F2J7), ENSPCOG00000015465.1 (A0A2K6F307), ENSPCOG00000015728.1 (A0A2K6F4D9), ENSPCOG00000015896.1 (A0A2K6F515), ENSPCOG00000015899.1 (A0A2K6F532), ENSPCOG00000016086.1 (A0A2K6F616), ENSPCOG00000016350.1 (A0A2K6F7D6), ENSPCOG00000016445.1 (A0A2K6F7R7), ENSPCOG00000016465.1 (A0A2K6F7U1), ENSPCOG00000016544.1 (A0A2K6F880), ENSPCOG00000016551.1 (A0A2K6F895), ENSPCOG00000016801.1 (A0A2K6F9I4), ENSPCOG00000016867.1 (A0A2K6FA03), ENSPCOG00000016939.1 (A0A2K6FAC1), ENSPCOG00000017053.1 (A0A2K6FAV6), ENSPCOG00000017179.1 (A0A2K6FBG8), ENSPCOG00000017256.1 (A0A2K6FCB9), ENSPCOG00000017397.1 (A0A2K6FCP5), ENSPCOG00000017444.1 (A0A2K6FCW7), ENSPCOG00000017504.1 (A0A2K6FDB9), ENSPCOG00000018011.1 (A0A2K6FFR4), ENSPCOG00000018127.1 (A0A2K6FGF4), ENSPCOG00000018300.1 (A0A2K6FHC6), ENSPCOG00000018629.1 (A0A2K6FIY2), ENSPCOG00000018782.1 (A0A2K6FJQ3), ENSPCOG00000018791.1 (A0A2K6FJT1), ENSPCOG00000018884.1 (A0A2K6FK88), ENSPCOG00000019009.1 (A0A2K6FKU5), ENSPCOG00000019322.1 (A0A2K6FMK7), ENSPCOG00000019571.1 (A0A2K6FNS7), ENSPCOG00000019593.1 (A0A2K6FNW0), ENSPCOG00000019785.1 (A0A2K6FQ05), ENSPCOG00000019786.1 (A0A2K6FQ11), ENSPCOG00000019887.1 (A0A2K6FQJ1), ENSPCOG00000019922.1 (A0A2K6FQR3), ENSPCOG00000019988.1 (A0A2K6FR37), RNF8 (A0A2K6FRM1), ENSPCOG00000020084.1 (A0A2K6FRS3), ENSPCOG00000020210.1 (A0A2K6FS64), ENSPCOG00000020200.1 (A0A2K6FS92), ENSPCOG00000020296.1 (A0A2K6FSN3), ENSPCOG00000020372.1 (A0A2K6FT34), ENSPCOG00000020517.1 (A0A2K6FU10), ENSPCOG00000020592.1 (A0A2K6FU97), ENSPCOG00000020699.1 (A0A2K6FUS1), ENSPCOG00000021055.1 (A0A2K6FWG1), ENSPCOG00000021169.1 (A0A2K6FXF8), ENSPCOG00000021286.1 (A0A2K6FXP7), ENSPCOG00000021290.1 (A0A2K6FXR3), ENSPCOG00000021385.1 (A0A2K6FY60), ENSPCOG00000021636.1 (A0A2K6FZG7), ENSPCOG00000022191.1 (A0A2K6G2I3), ENSPCOG00000022278.1 (A0A2K6G310), ENSPCOG00000022297.1 (A0A2K6G330), ENSPCOG00000022503.1 (A0A2K6G467), ENSPCOG00000022956.1 (A0A2K6G6G4), ENSPCOG00000023027.1 (A0A2K6G6S1), ENSPCOG00000023089.1 (A0A2K6G740), ENSPCOG00000023170.1 (A0A2K6G7H4), ENSPCOG00000023192.1 (A0A2K6G7L9), ENSPCOG00000023204.1 (A0A2K6G7N1), ENSPCOG00000023223.1 (A0A2K6G7R7), ENSPCOG00000023868.1 (A0A2K6GB32), ENSPCOG00000023874.1 (A0A2K6GB46), ENSPCOG00000024006.1 (A0A2K6GBW1), ENSPCOG00000024301.1 (A0A2K6GDD2), ENSPCOG00000024590.1 (A0A2K6GEU1), ENSPCOG00000024607.1 (A0A2K6GEZ1), ENSPCOG00000024823.1 (A0A2K6GG82), ENSPCOG00000024960.1 (A0A2K6GGW4), ENSPCOG00000025380.1 (A0A2K6GIS4), ENSPCOG00000025757.1 (A0A2K6GKD2), ENSPCOG00000025932.1 (A0A2K6GL78), ENSPCOG00000025954.1 (A0A2K6GLD4), ENSPCOG00000025778.1 (A0A2K6GLQ0), ENSPCOG00000026066.1 (A0A2K6GLT6), ENSPCOG00000026072.1 (A0A2K6GLU7), ENSPCOG00000026076.1 (A0A2K6GLY4), ENSPCOG00000026167.1 (A0A2K6GM94), ENSPCOG00000026351.1 (A0A2K6GN22), ENSPCOG00000026352.1 (A0A2K6GN44), ENSPCOG00000026459.1 (A0A2K6GNH6), ENSPCOG00000026590.1 (A0A2K6GP66), ENSPCOG00000026668.1 (A0A2K6GPI6), ENSPCOG00000026745.1 (A0A2K6GPX6), ENSPCOG00000026761.1 (A0A2K6GQ05), ENSPCOG00000026892.1 (A0A2K6GQG3), ENSPCOG00000027003.1 (A0A2K6GR19), ENSPCOG00000027090.1 (A0A2K6GRE7), ENSPCOG00000027137.1 (A0A2K6GRP0), ENSPCOG00000027343.1 (A0A2K6GSW2), ENSPCOG00000027368.1 (A0A2K6GSX6), ENSPCOG00000027481.1 (A0A2K6GTF8), ENSPCOG00000027735.1 (A0A2K6GUZ5), ENSPCOG00000027774.1 (A0A2K6GVB0), ENSPCOG00000027890.1 (A0A2K6GVX8), ENSPCOG00000027972.1 (A0A2K6GWA7), ENSPCOG00000028020.1 (A0A2K6GWH9), ENSPCOG00000028188.1 (A0A2K6GXC1), ENSPCOG00000028216.1 (A0A2K6GXC6), ENSPCOG00000028268.1 (A0A2K6GXS0), ENSPCOG00000028360.1 (A0A2K6GY96), ENSPCOG00000028382.1 (A0A2K6GYA8), ENSPCOG00000028576.1 (A0A2K6GZA3), ENSPCOG00000028644.1 (A0A2K6GZR6)
